L-phenylalanine biosynthesis in Vibrio quintilis

Class: Amino-acid biosynthesis. Proteins placed by automatic annotation (unreviewed entries).

Sub-pathway: phenylpyruvate from prephenate
Step 1 of 1: prephenate dehydratase (EC 4.2.1.51); chorismate mutase (EC 5.4.99.5). Genes: pheA (VQ7734_00952, A0A1M7YRJ9)
  prephenate + H(+) = 3-phenylpyruvate + CO2 + H2O [RHEA:21648]
  chorismate = prephenate [RHEA:13897]
